Enzyme classification > EC_1 oxidoreductases > EC_1.10 oxidoreductase acting on diphenol or related substance as donor
Oryza sativa Kitaake, MapMan bin assignment (PLAZA 5.0)

Identifier: 50.1.10
Parent bin: Enzyme classification > EC_1 oxidoreductases

Genes assigned to this bin (41):
- OsKitaake01g000200
- OsKitaake01g018300
- OsKitaake01g018400
- OsKitaake01g018700
- OsKitaake01g018800
- OsKitaake01g171900
- OsKitaake01g172000
- OsKitaake01g254000
- OsKitaake01g377200
- OsKitaake01g385600
- OsKitaake01g396700
- OsKitaake01g401200
- OsKitaake01g401300
- OsKitaake01g401400
- OsKitaake02g334600
- OsKitaake03g145200
- OsKitaake04g225100
- OsKitaake05g212300
- OsKitaake06g002500
- OsKitaake06g190006
- OsKitaake06g190500
- OsKitaake06g253500
- OsKitaake07g000600
- OsKitaake07g014700
- OsKitaake07g157500
- OsKitaake08g035300
- OsKitaake09g074600
- OsKitaake09g158000
- OsKitaake10g065000
- OsKitaake10g110300
- OsKitaake10g153900
- OsKitaake11g002700
- OsKitaake11g097100
- OsKitaake11g211700
- OsKitaake11g211800
- OsKitaake11g239600
- OsKitaake12g006000
- OsKitaake12g087200
- OsKitaake12g087500
- OsKitaake12g087600
- OsKitaakeM050410
